# Protein homeostasis > ubiquitin-proteasome system > 26S proteasome > 19S regulatory particle > non-ATPase components > regulatory component RPN1

Organism: Setaria viridis
Source: MapMan bin assignment (PLAZA 5.0)

Genes assigned to this bin (3):
- LOC117851251 (26S proteasome non-ATPase regulatory subunit 2 homolog A)
- LOC117864293 (26S proteasome non-ATPase regulatory subunit 2 homolog A)
- Sevir.6G253500

Identifier: 19.2.5.2.2.1
Parent bin: Protein homeostasis > ubiquitin-proteasome system > 26S proteasome > 19S regulatory particle > non-ATPase components
